L-lysine degradation via saccharopine pathway in Lederbergia galactosidilytica

Class: Amino-acid degradation. Proteins placed by automatic annotation (unreviewed entries).

Sub-pathway: glutaryl-CoA from L-lysine
Step 6 of 6: dihydrolipoyllysine-residue succinyltransferase (EC 2.3.1.61). Genes: ABB05_09320 (A0A0Q9Y4P5)
  N(6)-[(R)-dihydrolipoyl]-L-lysyl-[protein] + succinyl-CoA = N(6)-[(R)-S(8)-succinyldihydrolipoyl]-L-lysyl-[protein] + CoA [RHEA:15213]
